Organism: Aquilegia oxysepala
Source: MapMan bin assignment (PLAZA 5.0)

Genes assigned to this bin (1):
- Aqoxy2G03789

MapMan bin: Lipid metabolism > lipid degradation > fatty acid degradation > core beta-oxidation > 3-ketoacyl-CoA thiolase (KAT)
Identifier: 5.7.3.2.3
Parent bin: Lipid metabolism > lipid degradation > fatty acid degradation > core beta-oxidation
